Murein Biosynthesis in Melioribacter roseus P3M 2
Subsystem of EMBL GEMs Melioribacter roseus P3M 2, a genome-scale metabolic model of Melioribacter roseus P3M 2. It holds 11 reactions and 5 genes.
The model file names no subsystems; reactions are grouped by the subsystem or pathway that their identifiers have in BiGG, VMH, KEGG or MetaCyc, so a group may be only a fragment of its pathway.

1. Murein D,D-carboxypeptidase (murein5p3p) (periplasm) (MDDCP5pp), EC 3.4.16.4
   H2O + Two linked disacharide pentapeptide and tripeptide murein units (uncrosslinked, middle of chain) => D-Alanine + Two linked disacharide tetrapeptide and tripeptide murein units (uncrosslinked, middle of chain)  (periplasm)
   Genes: WP_014857210.1

2. Murein polymerizing transglycosylase (MPTG)
   2 Undecaprenyl-diphospho-N-acetylmuramoyl-(N-acetylglucosamine)-L-ala-D-glu-meso-2,6-diaminopimeloyl-D-ala-D-ala [cytosol] => 2 H+ [cytosol] + 2 Undecaprenyl diphosphate [cytosol] + Two linked disacharide pentapeptide murein units (uncrosslinked, middle of chain) [periplasm]
   Genes: WP_014855000.1 or WP_014857490.1

3. Murein crosslinking transpeptidase 1A:(A2pm->D-ala) (periplasm) (MCTP1App)
   Two linked disacharide pentapeptide murein units (uncrosslinked, middle of chain) => D-Alanine + Two disacharide linked murein units, pentapeptide crosslinked tetrapeptide (A2pm->D-ala) (middle of chain)  (periplasm)
   Genes: WP_014857477.1 or WP_014857490.1

4. Murein D,D-carboxypeptidase (murein5px4p) (periplasm) (MDDCP1pp), EC 3.4.16.4
   H2O + Two disacharide linked murein units, pentapeptide crosslinked tetrapeptide (A2pm->D-ala) (middle of chain) => D-Alanine + Two disacharide linked murein units, tetrapeptide corsslinked tetrapeptide (A2pm->D-ala) (middle of chain)  (periplasm)
   Genes: WP_014857210.1

5. Murein crosslinking transpeptidase 1B:(A2pm->A2pm) (periplasm) (MCTP1Bpp)
   Two linked disacharide pentapeptide murein units (uncrosslinked, middle of chain) => D-Alanyl-D-alanine + Two disacharide linked murein units, pentapeptide corsslinked tripeptide (A2pm->A2pm) (middle of chain)  (periplasm)
   Genes: WP_014857477.1 or WP_014857490.1

6. Murein L,D-carboxypeptidase (murein5px3p) (periplasm) (MLDCP3App), EC 3.4.17.13
   H2O + Two disacharide linked murein units, pentapeptide corsslinked tripeptide (A2pm->A2pm) (middle of chain) => D-Alanyl-D-alanine + Two disacharide linked murein units, tripeptide crosslinked tripeptide (A2pm->A2pm) (middle of chain)  (periplasm)

7. Murein D,D-carboxypeptidase (murein5p5p) (periplasm) (MDDCP3pp), EC 3.4.16.4
   H2O + Two linked disacharide pentapeptide murein units (uncrosslinked, middle of chain) => D-Alanine + Two linked disacharide pentapeptide and tetrapeptide murein units (uncrosslinked, middle of chain)  (periplasm)
   Genes: WP_014857210.1

8. Murein D,D-carboxypeptidase (murein5p4p) (periplasm) (MDDCP4pp), EC 3.4.16.4
   H2O + Two linked disacharide pentapeptide and tetrapeptide murein units (uncrosslinked, middle of chain) => D-Alanine + Two linked disacharide tetrapeptide murein units (uncrosslinked, middle of chain)  (periplasm)
   Genes: WP_014857210.1

9. Murein polymerizing transglycosylase 2 (three linked units) (MPTG2)
   Undecaprenyl-diphospho-N-acetylmuramoyl-(N-acetylglucosamine)-L-ala-D-glu-meso-2,6-diaminopimeloyl-D-ala-D-ala [cytosol] + Two linked disacharide pentapeptide murein units (uncrosslinked, middle of chain) [periplasm] => H+ [cytosol] + Undecaprenyl diphosphate [cytosol] + Three linked disacharide pentapeptide murein units (uncrosslinked, middle of chain) [periplasm]
   Genes: WP_014857467.1 or WP_014857490.1

10. Murein crosslinking transpeptidase 1A:(A2pm->D-ala) (periplasm) (MCTP2App)
   Three linked disacharide pentapeptide murein units (uncrosslinked, middle of chain) => 2 D-Alanine + Three disacharide linked murein units (pentapeptide crosslinked tetrapeptide (A2pm->D-ala) tetrapeptide corsslinked tetrapeptide (A2pm->D-ala)) (middle of chain)  (periplasm)
   Genes: WP_014857477.1 or WP_014857490.1

11. Murein D,D-carboxypeptidase (murein5px4px4p) (periplasm) (MDDCP2pp), EC 3.4.16.4
   H2O + Three disacharide linked murein units (pentapeptide crosslinked tetrapeptide (A2pm->D-ala) tetrapeptide corsslinked tetrapeptide (A2pm->D-ala)) (middle of chain) => D-Alanine + Three disacharide linked murein units (tetrapeptide crosslinked tetrapeptide (A2pm->D-ala) & tetrapeptide corsslinked tetrapeptide (A2pm->D-ala)) (middle of chain)  (periplasm)
   Genes: WP_014857210.1

Genes: WP_014857477.1, WP_014857490.1, WP_014857210.1, WP_014855000.1, WP_014857467.1